assimilatory sulfate reduction II in Minicystis rosea
Subsystem of Minicystis-rosea (paromita98/RECONSTRUCTION-OF-GENOME-SCALE-METABOLIC-MODEL), a genome-scale metabolic model of Minicystis rosea. It holds 4 reactions and 2 genes.

- ATP + Sulfate ⇌ PPi + APS in the cytosol. ATP:sulfate adenylyltransferase (EC 2.7.7.4), encoded by NZ_CP016211_1_5394214_5392916 and NZ_CP016211_1_5395119_5394214.
- 2 GSH + APS → H+ + Oxidized glutathione + AMP + Sulfite in the cytosol. AMP,sulfite:glutathione-disulfide oxidoreductase (adenosine-5'-phosphosulfate-forming) (EC 1.8.4.9), no gene assigned.
- 6 H+ + Sulfite + 6 Reducedferredoxin → 3 H2O + H2S + 6 Oxidizedferredoxin in the cytosol. sulphite reductase (EC 1.8.7.1), no gene assigned.
- ATP + Selenate → H+ + PPi + Adenylylselenate in the cytosol. ATP:selenate adenylyltransferase (EC 2.7.7.4), encoded by NZ_CP016211_1_5394214_5392916 and NZ_CP016211_1_5395119_5394214.

Genes: NZ_CP016211_1_5394214_5392916, NZ_CP016211_1_5395119_5394214